Protein biosynthesis > organelle machinery > mitochondrial ribosome > mitochondrial ribosome-associated proteins > regulatory protein (PNM1)
Solanum lycopersicum, MapMan bin assignment (PLAZA 5.0)

Identifier: 17.7.1.3.1
Parent bin: Protein biosynthesis > organelle machinery > mitochondrial ribosome > mitochondrial ribosome-associated proteins

Genes assigned to this bin (1):
- LOC101259522 (pentatricopeptide repeat-containing protein)
